MapMan bin: DNA damage response > mismatch repair (MMR) > MSH2-x mismatch repair heterodimer components > component MSH7
Species: Secale cereale
Database: MapMan bin assignment (PLAZA 5.0)
Identifier: 14.7.1.4
Parent bin: DNA damage response > mismatch repair (MMR) > MSH2-x mismatch repair heterodimer components

Genes assigned to this bin (1):
- GWHGASIY013809
